alpha-Linolenic acid metabolism in unclassified Bacteroides (metagenomic species pangenome msp_0609)
Subsystem of Gut microbiome atlas model msp_0609, a genome-scale metabolic model of unclassified Bacteroides (metagenomic species pangenome msp_0609). It holds 3 reactions.
The model file names no subsystems; reactions are grouped by the subsystem or pathway that their identifiers have in BiGG, VMH, KEGG or MetaCyc, so a group may be only a fragment of its pathway.

- H2O + trans-2-Enoyl-OPC8-CoA → 3-Hydroxy-OPC8-CoA in the cytosol. rxn07679 (EC 4.2.1.17, 4.2.1.74), no gene assigned.
- H2O + trans-2-Enoyl-OPC6-CoA → 3-Hydroxy-OPC6-CoA in the cytosol. rxn07683 (EC 4.2.1.17, 4.2.1.74), no gene assigned.
- H2O + trans-2-Enoyl-OPC4-CoA → 3-Hydroxy-OPC4-CoA in the cytosol. rxn07687 (EC 4.2.1.17, 4.2.1.74), no gene assigned.